Organism: Arabidopsis lyrata
Source: AlyrataCyc enzyme list, placed on PMN pathways by enzyme name (computationally predicted pathway/genome database)

Reactions in order:
1. S-adenosyl-L-methionine + L-methionine => S-adenosyl-L-homocysteine + S-methyl-L-methionine (EC 2.1.1.12)
   enzyme: methionine S-methyltransferase, encoded by AL8G23780
   follows step 2
2. L-homocysteine + S-methyl-L-methionine => 2 L-methionine + H+ (EC 2.1.1.10)
   enzyme: homocysteine S-methyltransferase, encoded by AL3G37050, AL5G46100, AL5G14550

Genes (4): AL8G23780, AL3G37050, AL5G46100, AL5G14550

This is the pathway S-methyl-L-methionine cycle

Identifier: PWY-5441
Synonyms: SMM cycle
Pathway class: L-methionine Salvage
Evidence in the reference record: experimental
References: PMID 12692340, 10747987

Summary (from the reference record of this pathway):
S-methylmethionine (SMM) is synthesized from methionine by methionine S-methyltransferase (MMT), a unique enzyme to plants. SMM has been hypothesized to be an essential methyl donor or transport form of sulfur. These remain to be tested. The SMM cycle has been hypothesized to rectify overshoots in the conversion of free methionine required for protein biosynthesis to adenosylmethionine in the SAM cycle (S-adenosyl-L-methionine cycle II) by providing a way to convert the methionine moiety locked up in adenosylmethionine back to free methionine. Alternatively, the SMM cycle has been hypothesized to regulate the cellular adenosylmethionine level hence the methylation ratio. Characterization of an Arabidopsis MMT knock-out mutant, which has a significant higher level of adenosylmethionine content and unaltered free methionine pool, indicates the SMM cycle contributes to regulation of cellular methylation ratio rather than preventing depletion of free methionine. SMM cycle operates through out the plant, and consumes one-half of the adenosylmethionine produced in the Arabidopsis leaves.
